One subsystem of Oribacterium_sp._NK2B42_[OrispNK2B42_FD]-draft (thh32/MiMiC2), a genome-scale metabolic model of Oribacterium sp. NK2B42: 3 reactions and 1 gene.

1. (2R,3S)-3-methylmalate:NAD+ oxidoreductase, EC 1.1.1.85
   NAD + D-erythro-3-Methylmalate → CO2 + NADH + 2-Oxobutyrate  (cytosol)
   Genes: scaffold00012_6400_7395

2. 3-Isopropylmalate:NAD+ oxidoreductase, EC 1.1.1.85
   NAD + 3-Isopropylmalate ⇌ H+ + NADH + 2-isopropyl-3-oxosuccinate  (cytosol)
   Genes: scaffold00012_6400_7395

3. 3-isopropylmalate dehydrogenase, EC 1.1.1.85
   NAD + 3-Isopropylmalate → CO2 + NADH + 4MOP  (cytosol)
   Genes: scaffold00012_6400_7395

Subsystem: aliphatic glucosinolate biosynthesis, side chain elongation cycle